# Vancomycin resistance - Burkholderia multivorans ATCC 17616 (Tohoku)
KEGG pathway bmj01502
Organism: Burkholderia multivorans ATCC 17616 (Tohoku) (Prokaryotes > Bacteria > Betaproteobacteria > Burkholderia)
The steps and any description are KEGG's general ones. This genome's genes are matched to them by orthology.
Class: Human Diseases > Drug resistance: antimicrobial

[Genes]
- vanX (BMULJ_04445): D-alanyl-D-alanine dipeptidase [K08641; EC 3.4.13.22]
- ddlA (BMULJ_00404): D-alanine-D-alanine ligase [K01921; EC 6.3.2.4]
- alr (BMULJ_02009): alanine racemase [K01775; EC 5.1.1.1]
- alr (BMULJ_04006): alanine racemase [K01775; EC 5.1.1.1]
- murF (BMULJ_00398): UDP-N-acetylmuramoylalanyl-D-glutamyl-2,6-diaminopimelate-D-alanyl-D-alanine ligase [K01929; EC 6.3.2.10]
- mraY (BMULJ_00399): phospho-N-acetylmuramoyl-pentapeptide-transferase [K01000; EC 2.7.8.13]
- murG (BMULJ_00402): UDP-N-acetylglucosamine-N-acetylmuramyl-(pentapeptide) pyrophosphoryl-undecaprenol N-acetylglucosamine transferase [K02563; EC 2.4.1.227]
